# KEGG_1-PHOSPHATIDYLINOSITOL-4-PHOSPHATE_5-KINASE

Organism: Populus trichocarpa
Source: PlantGSEA

1-phosphatidylinositol-4-phosphate 5-kinase

Genes (7):
Potri.001G027900, Potri.001G211200, Potri.002G088100, Potri.003G196000, Potri.005G172800, Potri.006G121200, Potri.016G036800
